A KEGG organism pathway
Organism: Pseudomonas denitrificans (nom. rej.) (Prokaryotes > Bacteria > other Gammaproteobacteria > Halopseudomonas)
The steps and any description are KEGG's general ones. This genome's genes are matched to them by orthology.

Interactions and regulation (reference wiring, genes placed by orthology):
- Orthophosphate is linked to phoR (relation type not given).
- phoR activates phoB by phosphorylation.
- Nitrate/Nitrite is linked to F1C79_17855 [narX] (relation type not given).
- F1C79_17855 [narX] activates narL by phosphorylation.
- narL induces expression of F1C79_11210 [narG]/F1C79_17840 [narG], narH, narJ and narI.
- Magnesium cation is linked to F1C79_02845 [phoQ] (relation type not given).
- F1C79_02845 [phoQ] activates F1C79_02840 [phoP] by phosphorylation.
- F1C79_02840 [phoP] induces expression of F1C79_31330 [pagO].
- Polymyxin B is linked to F1C79_02845 [phoQ] (relation type not given).
- Potassium cation is linked to F1C79_22585 [envZ] (relation type not given).
- F1C79_22585 [envZ] activates ompR by phosphorylation.
- F1C79_02785 [rstB] activates F1C79_02775 [rstA]/F1C79_10865 [rstA] by phosphorylation.
- creC activates creB by phosphorylation.
- F1C79_02515 [cpxR] induces expression of F1C79_31880 [degP].
- D-Glucose is linked to F1C79_31195 [rcsC]/F1C79_31205 [rcsC] (relation type not given).
- csrA/F1C79_10530 [csrA] induces expression of F1C79_15465 [barA].
- F1C79_15465 [barA] activates uvrY by phosphorylation.
- Copper is linked to F1C79_07010 [cusS]/F1C79_12875 [cusS]/F1C79_15620 [cusS] (relation type not given).
- F1C79_07010 [cusS]/F1C79_12875 [cusS]/F1C79_15620 [cusS] activates F1C79_07015 [cusR]/F1C79_12870 [cusR]/F1C79_15625 [cusR] by phosphorylation.
- F1C79_11660 [baeS] activates F1C79_11655 [baeR] by phosphorylation.
- F1C79_11655 [baeR] represses expression of F1C79_05605 [mdtA], F1C79_05610 [mdtB] and F1C79_05615 [mdtC].
- F1C79_13835 [evgS] activates F1C79_08775 [evgA]/F1C79_13840 [evgA] by phosphorylation.
- F1C79_19585 [fimZ] induces expression of F1C79_06625 [ampC].
- L-Noradrenaline/L-Adrenaline activates F1C79_10605 [qseC]/F1C79_19805 [qseC].
- F1C79_10605 [qseC]/F1C79_19805 [qseC] activates F1C79_10610 [qseB]/F1C79_19800 [qseB] by phosphorylation.
- F1C79_10610 [qseB]/F1C79_19800 [qseB] induces expression of F1C79_14725 [fliC]/F1C79_25835 [fliC], F1C79_14545 [fliA]/F1C79_25815 [fliA] and motA/F1C79_14520 [motA].
- Potassium cation activates F1C79_03475 [kdpD].
- F1C79_03475 [kdpD] activates F1C79_03480 [kdpE] by phosphorylation.
- F1C79_03480 [kdpE] induces expression of kdpA, kdpB, kdpC and kdpF.
- F1C79_31830 [tctE] activates F1C79_31825 [tctD] by phosphorylation.
- F1C79_31825 [tctD] induces expression of F1C79_31805 [tctA], F1C79_31810 [tctB] and F1C79_31815 [tctC].
- L-Noradrenaline/L-Adrenaline is linked to F1C79_10605 [qseC]/F1C79_19805 [qseC] (relation type not given).
- Fe-enterobactin is linked to F1C79_08370 [pfeS]/F1C79_15455 [pfeS] (relation type not given).
- F1C79_08370 [pfeS]/F1C79_15455 [pfeS] activates F1C79_08375 [pfeR]/F1C79_15460 [pfeR] by phosphorylation.
- F1C79_26080 [algZ] activates F1C79_26085 [algR] by phosphorylation.
- F1C79_26085 [algR] induces expression of F1C79_17950 [algD].

Genes:
- phoR (F1C79_23505): phosphate regulon sensor histidine kinase PhoR [K07636; EC 2.7.13.3]
- phoB (F1C79_23500): phosphate regulon transcriptional regulatory protein PhoB [K07657]
- F1C79_04945: OmpA family protein [K02040]
- pstS (F1C79_07585): phosphate ABC transporter substrate-binding protein PstS [K02040]
- F1C79_23545: phosphate ABC transporter substrate-binding protein PstS [K02040]
- F1C79_02845: histidine kinase [K07637; EC 2.7.13.3]
- F1C79_02840: response regulator [K07660]
- F1C79_31330: EamA family transporter [K07790]
- F1C79_22585: HAMP domain-containing protein [K07638; EC 2.7.13.3]
- ompR (F1C79_22590): two-component system response regulator OmpR [K07659]
- F1C79_02515: response regulator transcription factor [K07662]
- F1C79_02785: HAMP domain-containing protein [K07639; EC 2.7.13.3]
- F1C79_02775: response regulator [K07661]
- F1C79_10865: response regulator transcription factor [K07661]
- F1C79_31880: DegQ family serine endoprotease [K04771; EC 3.4.21.107]
- creC (F1C79_27060): two-component system sensor histidine kinase CreC [K07641; EC 2.7.13.3]
- creB (F1C79_27055): two-component system response regulator CreB [K07663]
- F1C79_11660: HAMP domain-containing protein [K07642; EC 2.7.13.3]
- F1C79_11655: response regulator [K07664]
- F1C79_05605: MdtA/MuxA family multidrug efflux RND transporter periplasmic adaptor subunit [K07799]
- F1C79_05610: MdtB/MuxB family multidrug efflux RND transporter permease subunit [K07788]
- F1C79_05615: multidrug efflux RND transporter permease subunit [K07789]
- arnB (F1C79_30195): UDP-4-amino-4-deoxy-L-arabinose aminotransferase [K07806; EC 2.6.1.87]
- F1C79_07010: heavy metal sensor histidine kinase [K07644; EC 2.7.13.3]
- F1C79_12875: heavy metal sensor histidine kinase [K07644; EC 2.7.13.3]
- F1C79_15620: heavy metal sensor histidine kinase [K07644; EC 2.7.13.3]
- F1C79_07015: response regulator [K07665]
- F1C79_12870: response regulator [K07665]
- F1C79_15625: response regulator [K07665]
- F1C79_10605: two-component sensor histidine kinase [K07645; EC 2.7.13.3]
- F1C79_19805: two-component sensor histidine kinase [K07645; EC 2.7.13.3]
- F1C79_10610: response regulator [K07666]
- F1C79_19800: response regulator [K07666]
- F1C79_14725: flagellin [K02406]
- F1C79_25835: Lateral flagellin [K02406]
- F1C79_14545: RNA polymerase sigma factor FliA [K02405]
- F1C79_25815: FliA/WhiG family RNA polymerase sigma factor [K02405]
- F1C79_14520: flagellar motor protein [K02556]
- motA (F1C79_21005): flagellar motor stator protein MotA [K02556]
- motA (F1C79_25820): flagellar motor stator protein MotA [K02556]
- F1C79_03475: sensor histidine kinase KdpD [K07646; EC 2.7.13.3]
- F1C79_03480: response regulator [K07667]
- kdpA (F1C79_03460): potassium-transporting ATPase subunit KdpA [K01546]
- kdpB (F1C79_03465): potassium-transporting ATPase subunit KdpB [K01547; EC 7.2.2.6]
- kdpC (F1C79_03470): potassium-transporting ATPase subunit KdpC [K01548]
- kdpF (F1C79_03455): K(+)-transporting ATPase subunit F [K01545]
- F1C79_31830: sensor histidine kinase [K07649; EC 2.7.13.3]
- F1C79_31825: response regulator [K07774]
- F1C79_31805: tripartite tricarboxylate transporter permease [K07793]
- F1C79_31810: tripartite tricarboxylate transporter TctB family protein [K07794]
- F1C79_31815: tripartite tricarboxylate transporter substrate binding protein [K07795]
- F1C79_25155: heme
- dnaA (F1C79_24600): chromosomal replication initiator protein DnaA [K02313]
- mprF (F1C79_15505): bifunctional lysylphosphatidylglycerol flippase/synthetase MprF [K14205; EC 2.3.2.3]
- F1C79_06925: OprD family porin [K18093; EC 3.4.21.-]
- F1C79_16200: OprD family porin [K18093; EC 3.4.21.-]
- F1C79_31295: OprD family porin [K18093; EC 3.4.21.-]
- F1C79_17010: M15 family metallopeptidase [K08641; EC 3.4.13.22]
- F1C79_20215: M15 family metallopeptidase [K08641; EC 3.4.13.22]
- F1C79_08370: sensor histidine kinase [K19609; EC 2.7.13.3]
- F1C79_15455: sensor histidine kinase [K19609; EC 2.7.13.3]
- F1C79_08375: response regulator transcription factor [K19610]
- F1C79_15460: response regulator transcription factor [K19610]
- F1C79_26080: sensor histidine kinase [K08082; EC 2.7.13.3]
- F1C79_26085: response regulator transcription factor [K08083]
- F1C79_17950: UDP-glucose/GDP-mannose dehydrogenase family protein [K00066; EC 1.1.1.132]
- F1C79_17855: HAMP domain-containing protein [K07673; EC 2.7.13.3]
- narL (F1C79_17860): two-component system response regulator NarL [K07684]
- F1C79_11210: nitrate reductase subunit alpha [K00370; EC 1.7.5.1, 1.7.99.-]
- F1C79_17840: nitrate reductase subunit alpha [K00370; EC 1.7.5.1, 1.7.99.-]
- narH (F1C79_17835): nitrate reductase subunit beta [K00371; EC 1.7.5.1, 1.7.99.-]
- narI (F1C79_11225): respiratory nitrate reductase subunit gamma [K00374; EC 1.7.5.1, 1.7.99.-]
- narI (F1C79_17825): respiratory nitrate reductase subunit gamma [K00374; EC 1.7.5.1, 1.7.99.-]
- narJ (F1C79_11220): nitrate reductase molybdenum cofactor assembly chaperone [K00373]
- narJ (F1C79_17830): nitrate reductase molybdenum cofactor assembly chaperone [K00373]
- F1C79_31195: response regulator [K07677; EC 2.7.13.3]
- F1C79_31205: response regulator [K07677; EC 2.7.13.3]
- F1C79_13340: response regulator transcription factor [K07687]
- F1C79_31210: response regulator [K07687]
- F1C79_15465: response regulator [K07678; EC 2.7.13.3]
- uvrY (F1C79_09720): UvrY/SirA/GacA family response regulator transcription factor [K07689]
- csrA (F1C79_02340): carbon storage regulator CsrA [K03563]
- csrA (F1C79_03200): carbon storage regulator CsrA [K03563]
- F1C79_10530: carbon storage regulator [K03563]
- csrA (F1C79_17475): carbon storage regulator CsrA [K03563]
- csrA (F1C79_27810): carbon storage regulator CsrA [K03563]
- F1C79_13835: transporter substrate-binding domain-containing protein [K07679; EC 2.7.13.3]
- F1C79_08775: response regulator transcription factor [K07690]
- F1C79_13840: response regulator transcription factor [K07690]
- F1C79_19585: response regulator transcription factor [K07688]
- F1C79_06625: beta-lactamase [K01467; EC 3.5.2.6]

Name of this pathway: Two-component system - Pseudomonas denitrificans (nom. rej.)
KEGG pathway pden02020
Class: Environmental Information Processing > Signal transduction
